Organism: Oropetium thomaeum
Source: OthomaeumCyc enzyme list, placed on PMN pathways by enzyme name (computationally predicted pathway/genome database)

Steps:
1. (6R)-L-erythro-5,6,7,8-tetrahydrobiopterin + L-tryptophan + dioxygen => 5-hydroxy-L-tryptophan + 4a-hydroxy-L-erythro-5,6,7,8-tetrahydrobiopterin (EC 1.14.16.4)
   no enzyme is linked to this step in the database
2. 5-hydroxy-L-tryptophan + H+ => serotonin + CO2 (EC 4.1.1.28)
   enzyme: 5-hydroxy-L-tryptophan decarboxylase, encoded by Oropetium_20150105_23339, Oropetium_20150105_23341
3. acetyl-CoA + serotonin => H+ + coenzyme A + N-acetyl-serotonin (EC 2.3.1.87)
   no enzyme is linked to this step in the database
4. S-adenosyl-L-methionine + N-acetyl-serotonin => H+ + S-adenosyl-L-homocysteine + melatonin (EC 2.1.1.4)
   enzyme: hydroxyindole O-methyltransferase, encoded by Oropetium_20150105_08953

Genes (3): Oropetium_20150105_23339, Oropetium_20150105_23341, Oropetium_20150105_08953

Pathway name: serotonin and melatonin biosynthesis

Identifier: PWY-6030
Pathway class: Hormone, Neurotransmitter, and Signaling Molecule Biosynthesis
Evidence in the reference record: computational

Summary (from the reference record of this pathway):
Background Serotonin and melatonin are both derived from the amino acid L-tryptophan. Serotonin is a monoamine neurotransmitter found in the CNS and gut. In the CNS, it is causally involved in the regulation of mood, sleep, appetite, memory and learning [PMID 16615082]. Modulation of serotonin at synapses is the modus operandi of several classes of antidepressants. Serotonin in the periphery is expressed in the enterochromaffin cells of the gastrointestinal tract and regulates gut motility. Released from the enterochromaffin cells, it is taken up by platelets and plays a role in primary homeostasis and cell mediated immune responses [PMID 19630576]. Circulating serotonin derived from peripheral tissues is primarily metabolized in the liver to 5-hydroxyindole acetate, which is excreted in the urine, see serotonin degradation. Melatonin is a hormone regulating a number of different physiological functions including sleep induction, circadian rhythm, oxidative stress and immune response [PMID 9674691]. It is synthesized nocturnally in the pineal gland [PMID 20478436]. About this Pathway The biosynthesis of serotonin and melatonin utilize some common reactions starting from L-tryptophan. Tryptophan hydroxylase catalyzes the rate-limiting step of serotonin biosynthesis, the oxidation of L-tryptophan to 5-hydroxy-L-tryptophan [PMID 12379098]. The reaction, which occurs in the presence of molecular oxygen, requires tetrahydrobiopterin as a cofactor. Aromatic L-amino-acid decarboxylase is a pyridoxal 5-phosphate (PLP)-dependent enzyme that catalyzes the decarboxylation of 5-hydroxy-L-tryptophan to the indoleamine serotonin [PMID 1540578]. Serotonin N-acetyltransferase catalyzes the N-acetylation of serotonin to N-acetylserotonin, the rate-limiting step in melatonin synthesis. It is this enzyme which controls the circadian rhythm of melatonin production by the pineal gland. In all vertebrates, enzyme activity is highest at night time and activity decreases very rapidly upon exposure to light [PMID 9238858]. Rhythms in the mammalian pineal gland are set by afferent information derived from the endogenous clock in the hypothalamic suprachiasmatic nucleus (SCN). Acetylserotonin O-methyltransferase is the last enzyme of the melatonin biosynthesis pathway, catalyzing the transfer of a methyl group from S-adenosyl-L-methionine onto N-acetyl-serotonin, to produce melatonin. Melatonin levels are under strong genetic influence and have heterogeneous expression among individuals [PMID 21517957]. Abnormal melatonin synthesis has been reported as a risk factor for a variety of medical conditions, such as diabetes and psychiatric disorders [PMID 18516223].
